L-isoleucine biosynthesis in Mycobacterium riyadhense

Class: Amino-acid biosynthesis. Proteins placed by automatic annotation (unreviewed entries).

Sub-pathway: 2-oxobutanoate from L-threonine
Step 1 of 1: threonine ammonia-lyase (EC 4.3.1.19). Genes: ilvA (AWC22_25555, A0A1X2C254)
  L-threonine = 2-oxobutanoate + NH4(+) [RHEA:22108]

Sub-pathway: L-isoleucine from 2-oxobutanoate
Step 1 of 4: acetolactate synthase (EC 2.2.1.6). Genes: AWC22_02975 (A0A1X2BND8), AWC22_20600 (A0A1X2CP12), AWC22_20605 (A0A1X2CP26), AWC22_16420 (A0A1X2D136), AWC22_15225 (A0A1X2D4N6), AWC22_13770 (A0A1X2D8J3), AWC22_12600 (A0A1X2DAE6), AWC22_11790 (A0A1X2DCK1)
  2 pyruvate + H(+) = (2S)-2-acetolactate + CO2 [RHEA:25249]
Step 2 of 4: ketol-acid reductoisomerase (NADP(+)) (EC 1.1.1.86); ketol-acid reductoisomerase [NAD(P)(+)] (EC 1.1.1.383). Genes: ilvC (AWC22_20595, A0A1X2CPM6)
  (2R)-2,3-dihydroxy-3-methylbutanoate + NADP(+) = (2S)-2-acetolactate + NADPH + H(+) [RHEA:22068]
  (2R,3R)-2,3-dihydroxy-3-methylpentanoate + NADP(+) = (S)-2-ethyl-2-hydroxy-3-oxobutanoate + NADPH + H(+) [RHEA:13493]
Step 3 of 4: dihydroxy-acid dehydratase (EC 4.2.1.9). Genes: ilvD (AWC22_10375, A0A1X2DFF6)
  (2R,3R)-2,3-dihydroxy-3-methylpentanoate = (S)-3-methyl-2-oxopentanoate + H2O [RHEA:27694]
  (2R)-2,3-dihydroxy-3-methylbutanoate = 3-methyl-2-oxobutanoate + H2O [RHEA:24809]
Step 4 of 4: branched-chain-amino-acid transaminase (EC 2.6.1.42). Genes: AWC22_07325 (A0A1X2AWS9)
  L-isoleucine + 2-oxoglutarate = (S)-3-methyl-2-oxopentanoate + L-glutamate [RHEA:24801]
  L-valine + 2-oxoglutarate = 3-methyl-2-oxobutanoate + L-glutamate [RHEA:24813]
  L-leucine + 2-oxoglutarate = 4-methyl-2-oxopentanoate + L-glutamate [RHEA:18321]
